Pathway: Ether lipid metabolism - Orcinus orca (killer whale)
KEGG pathway oor00565
Organism: Orcinus orca (killer whale) (Eukaryotes > Animals > Mammals > Artiodactyla)
Genes are placed on KEGG's reference pathway by orthology. The organism may not use every step.
Class: Metabolism > Lipid metabolism

Sulfoglycolipids biosynthesis, ceramide/1-alkyl-2-acylglycerol => sulfatide/seminolipid (module M00067, complete in this genome)
(1) N-Acylsphingosine => Galactosylceramide. UDP-alpha-D-galactose + N-Acylsphingosine <=> UDP + Galactosylceramide (R01500, EC 2.4.1.47). Catalysed by ceramide galactosyltransferase: UGT8 (101289765).
(2) Galactosylceramide => Sulfatide. 3'-Phosphoadenylyl sulfate + Galactosylceramide <=> Adenosine 3',5'-bisphosphate + Sulfatide (R04017, EC 2.8.2.11). Catalysed by galactosylceramide sulfotransferase: GAL3ST1 (101277883).
(3) New starting compound: 1-Alkyl-2-acylglycerol => Galactosyl-1-alkyl-2-acylglycerol. 1-Alkyl-2-acylglycerol + UDP-alpha-D-galactose <=> Galactosyl-1-alkyl-2-acylglycerol + UDP (R10804, EC 2.4.1.47). Catalysed by ceramide galactosyltransferase: UGT8.
(4) Galactosyl-1-alkyl-2-acylglycerol => Seminolipid. 3'-Phosphoadenylyl sulfate + Galactosyl-1-alkyl-2-acylglycerol <=> Adenosine 3',5'-bisphosphate + Seminolipid (R10805, EC 2.8.2.11). Catalysed by galactosylceramide sulfotransferase: GAL3ST1.

Further reactions
1-(1-Alkenyl)-sn-glycero-3-phosphocholine => sn-Glycero-3-phosphocholine. 1-(1-Alkenyl)-sn-glycero-3-phosphocholine + H2O <=> Aldehyde + sn-Glycero-3-phosphocholine (R02745, EC 3.3.2.2). Catalysed by alkenylglycerophosphocholine hydrolase: TMEM86A (101273914), TMEM86B (101275562).
sn-Glycero-3-phosphoethanolamine => 1-(1-Alkenyl)-sn-glycero-3-phosphoethanolamine. 1-(1-Alkenyl)-sn-glycero-3-phosphoethanolamine + H2O <=> Aldehyde + sn-Glycero-3-phosphoethanolamine (R03415, EC 3.3.2.2). Catalysed by alkenylglycerophosphocholine hydrolase: TMEM86A, TMEM86B.
1-(1-Alkenyl)-sn-glycero-3-phosphoethanolamine => O-1-Alk-1-enyl-2-acyl-sn-glycero-3-phosphoethanolamine. Acyl-CoA + 1-(1-Alkenyl)-sn-glycero-3-phosphoethanolamine <=> CoA + O-1-Alk-1-enyl-2-acyl-sn-glycero-3-phosphoethanolamine (R04413, EC 2.3.1.121). Catalysed by lysophospholipid acyltransferase: LPCAT4 (101271933).
O-1-Alk-1-enyl-2-acyl-sn-glycero-3-phosphoethanolamine => 1-(1-Alkenyl)-sn-glycero-3-phosphoethanolamine. O-1-Alk-1-enyl-2-acyl-sn-glycero-3-phosphoethanolamine + H2O <=> 1-(1-Alkenyl)-sn-glycero-3-phosphoethanolamine + Carboxylate (R07379, EC 3.1.1.4). Catalysed by secretory phospholipase A2: PLA2G12B (101269636), 101271114, 101271361, PLA2G2F (101271607), PLA2G3 (101274156), PLA2G1B (101282600), PLA2G12A (101284911), 101285862, 101289960; phospholipase B1, membrane-associated: PLB1 (101277000); cytosolic phospholipase A2: PLA2G4F (101269805), PLA2G4E (101270052), PLA2G4A (101270543), PLA2G4D (101286206), PLA2G4B (117195357); calcium-independent phospholipase A2: PLA2G6 (101277123); HRAS-like suppressor 3: 101288356.
1-(1-Alkenyl)-sn-glycero-3-phosphoethanolamine => 1-(1-Alkenyl)-sn-glycerol. 1-(1-Alkenyl)-sn-glycero-3-phosphoethanolamine + H2O <=> 1-(1-Alkenyl)-sn-glycerol + Ethanolamine phosphate (R07380, EC 3.1.4.-). Catalysed by ectonucleotide pyrophosphatase/phosphodiesterase family member 6: ENPP6 (101269259).
1-(1-Alkenyl)-sn-glycero-3-phosphoethanolamine => 1-(1-Alkenyl)-sn-glycero-3-phosphate. 1-(1-Alkenyl)-sn-glycero-3-phosphoethanolamine + H2O <=> 1-(1-Alkenyl)-sn-glycero-3-phosphate + Ethanolamine (R07388, EC 3.1.4.39). Catalysed by ectonucleotide pyrophosphatase/phosphodiesterase family member 2: ENPP2 (101284219); lysophospholipase D: GDPD1 (101285694), GDPD3 (101289953).
O-1-Alk-1-enyl-2-acyl-sn-glycero-3-phosphoethanolamine <=> 1-Alkenyl-2-acylglycerol. O-1-Alk-1-enyl-2-acyl-sn-glycero-3-phosphoethanolamine + CMP <=> 1-Alkenyl-2-acylglycerol + CDP-ethanolamine (R07384, EC 2.7.8.1). Catalysed by ethanolaminephosphotransferase: 101286679, SELENOI (101287625); choline/ethanolamine phosphotransferase: CEPT1 (101285127).
O-1-Alk-1-enyl-2-acyl-sn-glycero-3-phosphoethanolamine => 2-Acyl-1-(1-alkenyl)-sn-glycero-3-phosphate. O-1-Alk-1-enyl-2-acyl-sn-glycero-3-phosphoethanolamine + H2O <=> 2-Acyl-1-(1-alkenyl)-sn-glycero-3-phosphate + Ethanolamine (R07385, EC 3.1.4.4). Catalysed by phospholipase D1/2: PLD2 (101278706), PLD1 (101284082); phospholipase D3/4: PLD3 (101270872), PLD4 (101276131).
1-Alkyl-2-acetyl-sn-glycerol => 2-Acetyl-1-alkyl-sn-glycero-3-phosphocholine. CDP-choline + 1-Alkyl-2-acetyl-sn-glycerol <=> CMP + 2-Acetyl-1-alkyl-sn-glycero-3-phosphocholine (R04321, EC 2.7.8.2). Catalysed by diacylglycerol cholinephosphotransferase: CHPT1 (101272174); choline/ethanolamine phosphotransferase: CEPT1.
2-Acetyl-1-alkyl-sn-glycero-3-phosphocholine => 1-Organyl-2-lyso-sn-glycero-3-phosphocholine. 2-Acetyl-1-alkyl-sn-glycero-3-phosphocholine + H2O <=> 1-Organyl-2-lyso-sn-glycero-3-phosphocholine + Acetate (R04452, EC 3.1.1.47). Catalysed by platelet-activating factor acetylhydrolase: PLA2G7 (101273606); platelet-activating factor acetylhydrolase IB subunit alpha: PAFAH1B1 (101277089); platelet-activating factor acetylhydrolase IB subunit beta/gamma: PAFAH1B3 (101283226), PAFAH1B2 (101284091).
1-Organyl-2-lyso-sn-glycero-3-phosphocholine => 2-Acetyl-1-alkyl-sn-glycero-3-phosphocholine. Acetyl-CoA + 1-Organyl-2-lyso-sn-glycero-3-phosphocholine <=> CoA + 2-Acetyl-1-alkyl-sn-glycero-3-phosphocholine (R03437, EC 2.3.1.67). Catalysed by lysophosphatidylcholine acyltransferase / lyso-PAF acetyltransferase: LPCAT2 (101275731), LPCAT1 (101288915), 101289522; lysophospholipid acyltransferase: LPCAT4.
1-Organyl-2-lyso-sn-glycero-3-phosphocholine => 1-Radyl-2-acyl-sn-glycero-3-phosphocholine. Acyl-CoA + 1-Organyl-2-lyso-sn-glycero-3-phosphocholine <=> CoA + 1-Radyl-2-acyl-sn-glycero-3-phosphocholine (R03438, EC 2.3.1.23). Catalysed by lysophosphatidylcholine acyltransferase / lyso-PAF acetyltransferase: LPCAT2, LPCAT1, 101289522.
1-Radyl-2-acyl-sn-glycero-3-phosphocholine => 1-Organyl-2-lyso-sn-glycero-3-phosphocholine. 1-Radyl-2-acyl-sn-glycero-3-phosphocholine + H2O <=> 1-Organyl-2-lyso-sn-glycero-3-phosphocholine + Carboxylate (R07387, EC 3.1.1.4). Catalysed by secretory phospholipase A2: PLA2G12B, 101271114, 101271361, PLA2G2F, PLA2G3, PLA2G1B, PLA2G12A, 101285862, 101289960; phospholipase B1, membrane-associated: PLB1; cytosolic phospholipase A2: PLA2G4F, PLA2G4E, PLA2G4A, PLA2G4D, PLA2G4B; calcium-independent phospholipase A2: PLA2G6; HRAS-like suppressor 3: 101288356.
2-Acyl-1-alkyl-sn-glycero-3-phosphate => 1-Alkyl-2-acylglycerol. 2-Acyl-1-alkyl-sn-glycero-3-phosphate + H2O <=> 1-Alkyl-2-acylglycerol + Orthophosphate (R04162, EC 3.1.3.4). Catalysed by phospholipid phosphatase: PLPP3 (101269638), PLPP2 (101281392), PLPP1 (101285196).
1-Alkyl-2-acylglycerol => 1-Alkyl-2-acylglycerophosphoethanolamine. CDP-ethanolamine + 1-Alkyl-2-acylglycerol <=> CMP + 1-Alkyl-2-acylglycerophosphoethanolamine (R06364, EC 2.7.8.1). Catalysed by ethanolaminephosphotransferase: 101286679, SELENOI; choline/ethanolamine phosphotransferase: CEPT1.
1-Alkyl-2-acylglycerophosphoethanolamine => O-1-Alk-1-enyl-2-acyl-sn-glycero-3-phosphoethanolamine. 1-Alkyl-2-acylglycerophosphoethanolamine + 2 Ferrocytochrome b5 + Oxygen + 2 H+ <=> O-1-Alk-1-enyl-2-acyl-sn-glycero-3-phosphoethanolamine + 2 Ferricytochrome b5 + 2 H2O (R04571, EC 1.14.19.77). Catalysed by plasmanylethanolamine desaturase: PEDS1 (101287086).
1-Alkyl-2-acylglycerol => 1-Radyl-2-acyl-sn-glycero-3-phosphocholine. 1-Alkyl-2-acylglycerol + CDP-choline <=> 1-Radyl-2-acyl-sn-glycero-3-phosphocholine + CMP (R07389, EC 2.7.8.2). Catalysed by diacylglycerol cholinephosphotransferase: CHPT1; choline/ethanolamine phosphotransferase: CEPT1.
Acylglycerone phosphate => O-Alkylglycerone phosphate. Acylglycerone phosphate + Long-chain alcohol <=> O-Alkylglycerone phosphate + Long-chain acid anion (R04311, EC 2.5.1.26). Catalysed by alkyldihydroxyacetonephosphate synthase: AGPS (101282710).

Modules complete in this genome
Sulfoglycolipids biosynthesis, ceramide/1-alkyl-2-acylglycerol => sulfatide/seminolipid (M00067)
